A KEGG organism pathway
Organism: Turneriella parva (Prokaryotes > Bacteria > Spirochaetota > Turneriella)
Genes are placed on KEGG's reference pathway by orthology. The organism may not use every step.

Reaction sequence 1 (genes listed for only part of it)
(1) Palmitoyl-CoA => 3-Dehydrosphinganine. Reaction R01281. No gene is listed for this step.
(2) 3-Dehydrosphinganine => Sphinganine. Sphinganine + NADP+ <=> 3-Dehydrosphinganine + NADPH + H+ (R02978, EC 1.1.1.102). Catalysed by 3-dehydrosphinganine reductase: Turpa_2965.
(3) Sphinganine => Dihydroceramide. Reaction R06517. No gene is listed for this step.
(4) Dihydroceramide => N-Acylsphingosine. Dihydroceramide + 2 Ferrocytochrome b5 + Oxygen + 2 H+ <=> N-Acylsphingosine + 2 Ferricytochrome b5 + 2 H2O (R06519, EC 1.14.19.17). Catalysed by sphingolipid 4-desaturase/C4-monooxygenase: Turpa_0657.
(5) N-Acylsphingosine => Sphingosine. N-Acylsphingosine + H2O <=> Fatty acid + Sphingosine (R01494, EC 3.5.1.23). Catalysed by neutral ceramidase: Turpa_0276.

Further reactions
  Sphingosine 1-phosphate => Ethanolamine phosphate. Sphingosine 1-phosphate <=> Ethanolamine phosphate + Hexadecenal (R06516, EC 4.1.2.27). Catalysed by sphinganine-1-phosphate aldolase: Turpa_2184.
  Dihydroceramide => Sphinganine. Dihydroceramide + H2O <=> Fatty acid + Sphinganine (R06518, EC 3.5.1.23). Catalysed by neutral ceramidase: Turpa_0276.
  Sphinganine 1-phosphate => Ethanolamine phosphate. Sphinganine 1-phosphate <=> Ethanolamine phosphate + Hexadecanal (R02464, EC 4.1.2.27). Catalysed by sphinganine-1-phosphate aldolase: Turpa_2184.
  Phytoceramide => Phytosphingosine. Phytoceramide + H2O <=> Fatty acid + Phytosphingosine (R06528, EC 3.5.1.23). Catalysed by neutral ceramidase: Turpa_0276.

Name of this pathway: Sphingolipid metabolism - Turneriella parva
KEGG pathway tpx00600
Class: Metabolism > Lipid metabolism
